# Protein homeostasis > ubiquitin-proteasome system > membrane-associated protein degradation > ER-associated protein degradation (ERAD) > substrate extraction > substrate-to-CDC48 bridging factor (PUX1)

Organism: Cucumis sativus
Source: MapMan bin assignment (MapMan store resource 536)

Genes assigned to this bin (1):
- csav3_6g001200

Identifier: 19.2.4.2.2.1
Parent bin: Protein homeostasis > ubiquitin-proteasome system > membrane-associated protein degradation > ER-associated protein degradation (ERAD) > substrate extraction
